# LOC105156024 targets

Organism: Sesamum indicum
Source: PlantRegMap
Method: promoter scan with the factor's binding motif, no further support

Genes with the motif in their promoter (411):
LOC105155178 LOC105155281 LOC105155302 LOC105155403 LOC105155542 LOC105155593 LOC105155614 LOC105155697 LOC105155717 LOC105155742 LOC105155754 LOC105155898 LOC105155999 LOC105156016 LOC105156091 LOC105156096 LOC105156109 LOC105156159 LOC105156202 LOC105156305 LOC105156383 LOC105156395 LOC105156405 LOC105156426 LOC105156477
LOC105156516 LOC105156538 LOC105156568 LOC105156676 LOC105156699 LOC105156706 LOC105156736 LOC105156845 LOC105156966 LOC105157113 LOC105157160 LOC105157280 LOC105157405 LOC105157443 LOC105157447 LOC105157547 LOC105157815 LOC105157823 LOC105157855 LOC105157867 LOC105157912 LOC105157982 LOC105157994 LOC105158062 LOC105158075
LOC105158114 LOC105158128 LOC105158266 LOC105158302 LOC105158418 LOC105158453 LOC105158514 LOC105158551 LOC105158595 LOC105158830 LOC105158952 LOC105158953 LOC105158960 LOC105158972 LOC105159211 LOC105159236 LOC105159237 LOC105159307 LOC105159309 LOC105159424 LOC105159499 LOC105159584 LOC105159655 LOC105159756 LOC105159818
LOC105159869 LOC105159911 LOC105159970 LOC105159988 LOC105159991 LOC105160053 LOC105160108 LOC105160135 LOC105160153 LOC105160158 LOC105160232 LOC105160250 LOC105160252 LOC105160266 LOC105160370 LOC105160423 LOC105160431 LOC105160544 LOC105160572 LOC105160640 LOC105160658 LOC105160846 LOC105160987 LOC105161017 LOC105161087
LOC105161128 LOC105161155 LOC105161268 LOC105161282 LOC105161368 LOC105161403 LOC105161413 LOC105161445 LOC105161447 LOC105161498 LOC105161560 LOC105161593 LOC105161620 LOC105161643 LOC105161648 LOC105161654 LOC105161688 LOC105161720 LOC105161772 LOC105161932 LOC105162088 LOC105162090 LOC105162206 LOC105162250 LOC105162310
LOC105162449 LOC105162608 LOC105162745 LOC105162756 LOC105163157 LOC105163177 LOC105163196 LOC105163215 LOC105163287 LOC105163378 LOC105163753 LOC105163754 LOC105163992 LOC105164011 LOC105164039 LOC105164057 LOC105164132 LOC105164155 LOC105164237 LOC105164430 LOC105164460 LOC105164492 LOC105164494 LOC105164532 LOC105164609
LOC105164620 LOC105164660 LOC105164751 LOC105164774 LOC105164840 LOC105164858 LOC105164953 LOC105164966 LOC105164967 LOC105165072 LOC105165090 LOC105165095 LOC105165109 LOC105165114 LOC105165173 LOC105165174 LOC105165307 LOC105165479 LOC105165565 LOC105165692 LOC105165724 LOC105165904 LOC105165908 LOC105165974 LOC105166293
LOC105166311 LOC105166605 LOC105166740 LOC105166759 LOC105166863 LOC105166949 LOC105167001 LOC105167019 LOC105167150 LOC105167158 LOC105167184 LOC105167215 LOC105167299 LOC105167308 LOC105167310 LOC105167413 LOC105167467 LOC105167637 LOC105167750 LOC105167804 LOC105167809 LOC105167891 LOC105167919 LOC105167946 LOC105167953
LOC105167974 LOC105168022 LOC105168096 LOC105168177 LOC105168186 LOC105168238 LOC105168353 LOC105168373 LOC105168480 LOC105168566 LOC105168602 LOC105168699 LOC105168713 LOC105168821 LOC105168946 LOC105169086 LOC105169102 LOC105169118 LOC105169191 LOC105169200 LOC105169388 LOC105169414 LOC105169478 LOC105169588 LOC105169589
LOC105169904 LOC105169998 LOC105170037 LOC105170126 LOC105170129 LOC105170133 LOC105170424 LOC105170455 LOC105170544 LOC105170622 LOC105170859 LOC105170860 LOC105170867 LOC105170922 LOC105170933 LOC105171047 LOC105171075 LOC105171085 LOC105171122 LOC105171149 LOC105171242 LOC105171321 LOC105171377 LOC105171415 LOC105171445
LOC105171572 LOC105171634 LOC105171733 LOC105171861 LOC105172058 LOC105172072 LOC105172137 LOC105172166 LOC105172235 LOC105172240 LOC105172249 LOC105172286 LOC105172315 LOC105172364 LOC105172424 LOC105172425 LOC105172505 LOC105172509 LOC105172511 LOC105172776 LOC105172863 LOC105172952 LOC105173130 LOC105173160 LOC105173214
LOC105173568 LOC105173574 LOC105173734 LOC105173945 LOC105173952 LOC105174052 LOC105174069 LOC105174076 LOC105174083 LOC105174159 LOC105174287 LOC105174289 LOC105174295 LOC105174341 LOC105174428 LOC105174470 LOC105174483 LOC105174487 LOC105174501 LOC105174543 LOC105174588 LOC105174624 LOC105174698 LOC105174702 LOC105174742
LOC105174796 LOC105174893 LOC105174906 LOC105174909 LOC105174911 LOC105174915 LOC105175003 LOC105175102 LOC105175124 LOC105175224 LOC105175296 LOC105175371 LOC105175456 LOC105175502 LOC105175593 LOC105175611 LOC105175627 LOC105175692 LOC105175757 LOC105175841 LOC105175867 LOC105175874 LOC105175883 LOC105175908 LOC105175917
LOC105175951 LOC105175986 LOC105175998 LOC105176029 LOC105176196 LOC105176211 LOC105176220 LOC105176242 LOC105176254 LOC105176345 LOC105176375 LOC105176383 LOC105176392 LOC105176478 LOC105176587 LOC105176617 LOC105176623 LOC105176653 LOC105176710 LOC105176802 LOC105176843 LOC105176859 LOC105176874 LOC105176890 LOC105176957
LOC105177008 LOC105177106 LOC105177131 LOC105177177 LOC105177387 LOC105177396 LOC105177405 LOC105177523 LOC105177556 LOC105177571 LOC105177595 LOC105177636 LOC105177661 LOC105177776 LOC105177880 LOC105178005 LOC105178037 LOC105178052 LOC105178129 LOC105178196 LOC105178226 LOC105178258 LOC105178260 LOC105178489 LOC105178518
LOC105178545 LOC105178592 LOC105178624 LOC105178633 LOC105178670 LOC105178791 LOC105178792 LOC105178805 LOC105178873 LOC105179053 LOC105179236 LOC105179284 LOC105179326 LOC105179570 LOC105179640 LOC105179647 LOC105179687 LOC105179731 LOC105179740 LOC105179848 LOC105179874 LOC105179917 LOC105180059 LOC105180122 LOC105180124
LOC105180130 LOC105180131 LOC105180134 LOC105180271 LOC105180297 LOC105180351 TRNAA-UGC TRNAC-GCA TRNAE-CUC TRNAG-UCC TRNAI-AAU

Product: protein NLP6
